# Do025202.1 targets

Organism: Dichanthelium oligosanthes
Source: PlantRegMap
Method: promoter scan with the factor's binding motif, no further support

Genes with the motif in their promoter (217):
Do017753.1, Do004782.1, Do025588.1, Do005288.1, Do002005.1, Do017329.1, Do011985.1, Do004765.1, Do013706.1, Do023302.1, Do019513.1, Do007707.1, Do011319.1, Do018958.1, Do025792.1, Do011095.1, Do022836.1, Do021623.1, Do023332.1, Do002765.1, Do023631.1, Do016964.1, Do011180.1, Do015229.1, Do016961.1,
Do012150.1, Do022438.1, Do010834.1, Do020220.1, Do017056.1, Do027213.1, Do011291.1, Do029296.1, Do025471.1, Do011464.1, Do011277.1, Do003951.1, Do004412.1, Do019886.1, Do018628.1, Do014793.1, Do006648.1, Do021883.1, Do027137.1, Do000192.1, Do014698.1, Do001858.1, Do002488.1, Do029928.1, Do028801.1,
Do007286.1, Do020299.1, Do024680.1, Do010607.1, Do001548.1, Do008212.1, Do013768.1, Do007400.1, Do022018.1, Do023838.1, Do023922.1, Do002434.1, Do013316.1, Do000340.1, Do026697.1, Do017549.1, Do025259.1, Do018465.1, Do015074.1, Do016810.1, Do021703.1, Do002094.1, Do027097.1, Do026276.1, Do005838.1,
Do001236.1, Do024938.1, Do011981.1, Do017852.1, Do016187.1, Do028830.1, Do029730.1, Do011514.1, Do009150.1, Do015761.1, Do022508.1, Do008276.1, Do027134.1, Do026658.1, Do003456.1, Do016861.1, Do022861.1, Do027709.1, Do007800.1, Do025181.1, Do012633.1, Do009568.1, Do013680.1, Do002047.1, Do006592.1,
Do019140.1, Do010712.1, Do012321.1, Do000160.1, Do025019.1, Do028097.1, Do019498.1, Do003931.1, Do021408.1, Do028353.1, Do021298.1, Do007911.1, Do028114.1, Do029294.1, Do025685.1, Do020474.1, Do003004.1, Do005252.1, Do008955.1, Do002823.1, Do012522.1, Do012606.1, Do000936.1, Do018455.1, Do015566.1,
Do015100.1, Do015737.1, Do000659.1, Do027016.1, Do004897.1, Do011600.1, Do008963.1, Do028714.1, Do014178.1, Do016186.1, Do023018.1, Do011222.1, Do019910.1, Do018471.1, Do004300.1, Do007491.1, Do000177.1, Do029443.1, Do011901.1, Do017505.1, Do006963.1, Do020340.1, Do006355.1, Do024502.1, Do017244.1,
Do012731.1, Do005929.1, Do005995.1, Do010772.1, Do030142.1, Do021981.1, Do011519.1, Do010478.1, Do010567.1, Do004579.1, Do016443.1, Do020834.1, Do029263.1, Do010735.1, Do028901.1, Do022151.1, Do029234.1, Do026976.1, Do020032.1, Do005076.1, Do019896.1, Do000331.1, Do026019.1, Do026766.1, Do021914.1,
Do020271.1, Do016019.1, Do002392.1, Do000709.1, Do006833.1, Do027515.1, Do016430.1, Do011328.1, Do004723.1, Do011708.1, Do028961.1, Do017675.1, Do007573.1, Do020619.1, Do012241.1, Do010282.1, Do027681.1, Do021559.1, Do009880.1, Do011086.1, Do019500.1, Do028680.1, Do024955.1, Do002861.1, Do027501.1,
Do006585.1, Do015098.1, Do016652.1, Do023374.1, Do025148.1, Do001913.1, Do014322.1, Do013840.1, Do004433.1, Do019233.1, Do003655.1, Do000889.1, Do000743.1, Do000366.1, Do007019.1, Do012074.1, Do007782.1
